ecModel_batch_improved (Yeast-Species-GEMs, ec_Lachancea_thermotolerans_GEM): Reactions with no subsystem (part 6 of 18)
Organism: Lachancea thermotolerans
3504 reactions and 642 genes.

reaction | equation | compartment | EC | gene rule | PMID
O2 transport, cytoplasm-ER membrane | oxygen [cytoplasm] -> oxygen [endoplasmic reticulum membrane] | several | - | - | -
NADH transport, cytoplasm-ER membrane | NADH [cytoplasm] -> NADH [endoplasmic reticulum membrane] | several | - | - | -
NAD transport, cytoplasm-ER membrane | NAD [cytoplasm] -> NAD [endoplasmic reticulum membrane] | several | - | - | -
diphosphate transport, cytoplasm-ER membrane | diphosphate [cytoplasm] -> diphosphate [endoplasmic reticulum membrane] | several | - | - | -
phosphate transport, cytoplasm-ER membrane | phosphate [cytoplasm] -> phosphate [endoplasmic reticulum membrane] | several | - | - | -
CMP transport, cytoplasm-ER membrane | CMP [cytoplasm] -> CMP [endoplasmic reticulum membrane] | several | - | - | -
ATP transport, cytoplasm-ER membrane | ATP [cytoplasm] -> ATP [endoplasmic reticulum membrane] | several | - | - | -
AMP transport, cytoplasm-ER membrane | AMP [cytoplasm] -> AMP [endoplasmic reticulum membrane] | several | - | - | -
NADPH transport, cytoplasm-lipid particle | NADPH [cytoplasm] -> NADPH [lipid particle] | several | - | - | -
ATP transport, cytoplasm-lipid particle | ATP [cytoplasm] -> ATP [lipid particle] | several | - | - | -
AMP transport, cytoplasm-lipid particle | AMP [cytoplasm] -> AMP [lipid particle] | several | - | - | -
diphosphate transport, cytoplasm-lipid particle | diphosphate [cytoplasm] -> diphosphate [lipid particle] | several | - | - | -
H2O transport, cytoplasm-lipid particle | H2O [cytoplasm] -> H2O [lipid particle] | several | - | - | -
ATP transport, cytoplasm-cell envelope | ATP [cytoplasm] -> ATP [cell envelope] | several | - | - | -
ADP transport, cytoplasm-cell envelope | ADP [cytoplasm] -> ADP [cell envelope] | several | - | - | -
H+ transport, cytoplasm-cell envelope | H+ [cytoplasm] -> H+ [cell envelope] | several | - | - | -
phosphate transport, cytoplasm-cell envelope | phosphate [cytoplasm] -> phosphate [cell envelope] | several | - | C5DKR5_LACTC or C5DBW9_LACTC or C5DKD0_LACTC | -
H2O transport, cytoplasm-vacuolar membrane | H2O [cytoplasm] -> H2O [vacuolar membrane] | several | - | - | -
phosphate transport, cytoplasm-vacuolar membrane | phosphate [cytoplasm] -> phosphate [vacuolar membrane] | several | - | C5DBW9_LACTC or C5DKD0_LACTC | -
H+ transport, cytoplasm-vacuolar membrane | H+ [cytoplasm] -> H+ [vacuolar membrane] | several | - | - | -
ATP transport, cytoplasm-vacuolar membrane | ATP [cytoplasm] -> ATP [vacuolar membrane] | several | - | - | -
ADP transport, cytoplasm-vacuolar membrane | ADP [cytoplasm] -> ADP [vacuolar membrane] | several | - | - | -
carbon dioxide transport, cytoplasm-vacuolar membrane | CO2 [cytoplasm] -> CO2 [vacuolar membrane] | several | - | - | -
H2O transport, cytoplasm-Golgi membrane | H2O [cytoplasm] -> H2O [Golgi membrane] | several | - | - | -
phosphate transport, cytoplasm-Golgi membrane | phosphate [cytoplasm] -> phosphate [Golgi membrane] | several | - | - | -
H+ transport, cytoplasm-Golgi membrane | H+ [cytoplasm] -> H+ [Golgi membrane] | several | - | - | -
carbon dioxide transport, cytoplasm-Golgi membrane | CO2 [cytoplasm] -> CO2 [Golgi membrane] | several | - | - | -
ATP transport, cytoplasm-Golgi membrane | ATP [cytoplasm] -> ATP [Golgi membrane] | several | - | - | -
ADP transport, cytoplasm-Golgi membrane | ADP [cytoplasm] -> ADP [Golgi membrane] | several | - | - | -
H2O transport, cytoplasm-mitochondrial membrane | H2O [cytoplasm] -> H2O [mitochondrial membrane] | several | - | - | -
carbon dioxide transport, cytoplasm-mitochondrial membrane | CO2 [cytoplasm] -> CO2 [mitochondrial membrane] | several | - | - | -
coenzyme A transport, mitochondrial membrane-cytoplasm | CoA [mitochondrial membrane] -> CoA [cytoplasm] | several | - | C5DGN0_LACTC | -
phosphate transport, ER-ER membrane | phosphate [endoplasmic reticulum] -> phosphate [endoplasmic reticulum membrane] | several | - | - | -
H+ transport, mitochondrion-mitochondrial membrane | H+ [mitochondrion] -> H+ [mitochondrial membrane] | several | - | - | -
CMP transport, mitochondrion-mitochondrial membrane | CMP [mitochondrion] -> CMP [mitochondrial membrane] | several | - | C5DII5_LACTC | -
phosphate transport, mitochondrion-mitochondrial membrane | phosphate [mitochondrion] -> phosphate [mitochondrial membrane] | several | - | C5DBN4_LACTC or C5DC80_LACTC | -
diphosphate transport, mitochondrion-mitochondrial membrane | diphosphate [mitochondrion] -> diphosphate [mitochondrial membrane] | several | - | - | -
non-growth associated maintenance reaction | ATP + H2O -> ADP + H+ + phosphate | cytoplasm | - | - | -
phytosphingosine [endoplasmic reticulum] SLIME rxn | phytosphingosine [endoplasmic reticulum] -> 0.317513 long-chain base backbone [endoplasmic reticulum] + 0.284483 C18:0 chain [cytoplasm] | several | - | - | -
long-chain base transport | long-chain base backbone [endoplasmic reticulum] -> long-chain base backbone [cytoplasm] | several | - | - | -
phytosphingosine 1-phosphate [endoplasmic reticulum] SLIME rxn | phytosphingosine 1-phosphate [endoplasmic reticulum] -> 0.397493 long-chain base phosphate backbone [endoplasmic reticulum] + 0.284483 C18:0 chain [cytoplasm] | several | - | - | -
long-chain base phosphate transport | long-chain base phosphate backbone [endoplasmic reticulum] -> long-chain base phosphate backbone [cytoplasm] | several | - | - | -
sphinganine [endoplasmic reticulum] SLIME rxn | sphinganine [endoplasmic reticulum] -> 0.302521 long-chain base backbone [endoplasmic reticulum] + 0.284483 C18:0 chain [cytoplasm] | several | - | - | -
sphinganine 1-phosphate [endoplasmic reticulum] SLIME rxn | sphinganine 1-phosphate [endoplasmic reticulum] -> 0.380485 long-chain base phosphate backbone [endoplasmic reticulum] + 0.284483 C18:0 chain [cytoplasm] | several | - | - | -
phosphatidylglycerol (1-16:0, 2-16:1) [mitochondrial membrane] SLIME rxn | phosphatidylglycerol (1-16:0, 2-16:1) [mitochondrial membrane] -> 0.720965 phosphatidylglycerol backbone [mitochondrial membrane] + 0.256429 C16:0 chain [cytoplasm] + 0.254413 C16:1 chain [cytoplasm] | several | - | - | -
phosphatidylglycerol transport | phosphatidylglycerol backbone [mitochondrial membrane] -> phosphatidylglycerol backbone [cytoplasm] | several | - | - | -
phosphatidylglycerol (1-16:1, 2-16:1) [mitochondrial membrane] SLIME rxn | phosphatidylglycerol (1-16:1, 2-16:1) [mitochondrial membrane] -> 0.71895 phosphatidylglycerol backbone [mitochondrial membrane] + 0.508826 C16:1 chain [cytoplasm] | several | - | - | -
phosphatidylglycerol (1-18:0, 2-16:1) [mitochondrial membrane] SLIME rxn | phosphatidylglycerol (1-18:0, 2-16:1) [mitochondrial membrane] -> 0.749019 phosphatidylglycerol backbone [mitochondrial membrane] + 0.254413 C16:1 chain [cytoplasm] + 0.284483 C18:0 chain [cytoplasm] | several | - | - | -
phosphatidylglycerol (1-18:1, 2-16:1) [mitochondrial membrane] SLIME rxn | phosphatidylglycerol (1-18:1, 2-16:1) [mitochondrial membrane] -> 0.747003 phosphatidylglycerol backbone [mitochondrial membrane] + 0.254413 C16:1 chain [cytoplasm] + 0.282467 C18:1 chain [cytoplasm] | several | - | - | -
phosphatidylglycerol (1-16:0, 2-18:1) [mitochondrial membrane] SLIME rxn | phosphatidylglycerol (1-16:0, 2-18:1) [mitochondrial membrane] -> 0.749019 phosphatidylglycerol backbone [mitochondrial membrane] + 0.256429 C16:0 chain [cytoplasm] + 0.282467 C18:1 chain [cytoplasm] | several | - | - | -
phosphatidylglycerol (1-16:1, 2-18:1) [mitochondrial membrane] SLIME rxn | phosphatidylglycerol (1-16:1, 2-18:1) [mitochondrial membrane] -> 0.747003 phosphatidylglycerol backbone [mitochondrial membrane] + 0.254413 C16:1 chain [cytoplasm] + 0.282467 C18:1 chain [cytoplasm] | several | - | - | -
cardiolipin (1-16:0, 2-16:1, 3-16:0, 4-16:1) [mitochondrial membrane] SLIME rxn | cardiolipin (1-16:0, 2-16:1, 3-16:0, 4-16:1) [mitochondrial membrane] -> 1.35185 cardiolipin backbone [mitochondrial membrane] + 0.512858 C16:0 chain [cytoplasm] + 0.508826 C16:1 chain [cytoplasm] | several | - | - | -
cardiolipin transport | cardiolipin backbone [mitochondrial membrane] -> cardiolipin backbone [cytoplasm] | several | - | - | -
cardiolipin (1-16:0, 2-16:1, 3-16:1, 4-16:1) [mitochondrial membrane] SLIME rxn | cardiolipin (1-16:0, 2-16:1, 3-16:1, 4-16:1) [mitochondrial membrane] -> 1.34782 cardiolipin backbone [mitochondrial membrane] + 0.256429 C16:0 chain [cytoplasm] + 0.763239 C16:1 chain [cytoplasm] | several | - | - | -
cardiolipin (1-16:0, 2-16:1, 3-18:0, 4-16:1) [mitochondrial membrane] SLIME rxn | cardiolipin (1-16:0, 2-16:1, 3-18:0, 4-16:1) [mitochondrial membrane] -> 1.37991 cardiolipin backbone [mitochondrial membrane] + 0.256429 C16:0 chain [cytoplasm] + 0.508826 C16:1 chain [cytoplasm] + 0.284483 C18:0 chain [cytoplasm] | several | - | - | -
cardiolipin (1-16:0, 2-16:1, 3-18:1, 4-16:1) [mitochondrial membrane] SLIME rxn | cardiolipin (1-16:0, 2-16:1, 3-18:1, 4-16:1) [mitochondrial membrane] -> 1.37587 cardiolipin backbone [mitochondrial membrane] + 0.256429 C16:0 chain [cytoplasm] + 0.508826 C16:1 chain [cytoplasm] + 0.282467 C18:1 chain [cytoplasm] | several | - | - | -
cardiolipin (1-16:0, 2-16:1, 3-16:0, 4-18:1) [mitochondrial membrane] SLIME rxn | cardiolipin (1-16:0, 2-16:1, 3-16:0, 4-18:1) [mitochondrial membrane] -> 1.37991 cardiolipin backbone [mitochondrial membrane] + 0.512858 C16:0 chain [cytoplasm] + 0.254413 C16:1 chain [cytoplasm] + 0.282467 C18:1 chain [cytoplasm] | several | - | - | -
cardiolipin (1-16:0, 2-16:1, 3-16:1, 4-18:1) [mitochondrial membrane] SLIME rxn | cardiolipin (1-16:0, 2-16:1, 3-16:1, 4-18:1) [mitochondrial membrane] -> 1.37587 cardiolipin backbone [mitochondrial membrane] + 0.256429 C16:0 chain [cytoplasm] + 0.508826 C16:1 chain [cytoplasm] + 0.282467 C18:1 chain [cytoplasm] | several | - | - | -
cardiolipin (1-16:1, 2-16:1, 3-16:0, 4-16:1) [mitochondrial membrane] SLIME rxn | cardiolipin (1-16:1, 2-16:1, 3-16:0, 4-16:1) [mitochondrial membrane] -> 1.34984 cardiolipin backbone [mitochondrial membrane] + 0.256429 C16:0 chain [cytoplasm] + 0.763239 C16:1 chain [cytoplasm] | several | - | - | -
cardiolipin (1-16:1, 2-16:1, 3-16:1, 4-16:1) [mitochondrial membrane] SLIME rxn | cardiolipin (1-16:1, 2-16:1, 3-16:1, 4-16:1) [mitochondrial membrane] -> 1.3458 cardiolipin backbone [mitochondrial membrane] + 1.01765 C16:1 chain [cytoplasm] | several | - | - | -
cardiolipin (1-16:1, 2-16:1, 3-18:0, 4-16:1) [mitochondrial membrane] SLIME rxn | cardiolipin (1-16:1, 2-16:1, 3-18:0, 4-16:1) [mitochondrial membrane] -> 1.37789 cardiolipin backbone [mitochondrial membrane] + 0.763239 C16:1 chain [cytoplasm] + 0.284483 C18:0 chain [cytoplasm] | several | - | - | -
cardiolipin (1-16:1, 2-16:1, 3-18:1, 4-16:1) [mitochondrial membrane] SLIME rxn | cardiolipin (1-16:1, 2-16:1, 3-18:1, 4-16:1) [mitochondrial membrane] -> 1.37386 cardiolipin backbone [mitochondrial membrane] + 0.763239 C16:1 chain [cytoplasm] + 0.282467 C18:1 chain [cytoplasm] | several | - | - | -
cardiolipin (1-16:1, 2-16:1, 3-16:0, 4-18:1) [mitochondrial membrane] SLIME rxn | cardiolipin (1-16:1, 2-16:1, 3-16:0, 4-18:1) [mitochondrial membrane] -> 1.37789 cardiolipin backbone [mitochondrial membrane] + 0.256429 C16:0 chain [cytoplasm] + 0.508826 C16:1 chain [cytoplasm] + 0.282467 C18:1 chain [cytoplasm] | several | - | - | -
cardiolipin (1-16:1, 2-16:1, 3-16:1, 4-18:1) [mitochondrial membrane] SLIME rxn | cardiolipin (1-16:1, 2-16:1, 3-16:1, 4-18:1) [mitochondrial membrane] -> 1.37386 cardiolipin backbone [mitochondrial membrane] + 0.763239 C16:1 chain [cytoplasm] + 0.282467 C18:1 chain [cytoplasm] | several | - | - | -
cardiolipin (1-18:0, 2-16:1, 3-16:0, 4-16:1) [mitochondrial membrane] SLIME rxn | cardiolipin (1-18:0, 2-16:1, 3-16:0, 4-16:1) [mitochondrial membrane] -> 1.37991 cardiolipin backbone [mitochondrial membrane] + 0.256429 C16:0 chain [cytoplasm] + 0.508826 C16:1 chain [cytoplasm] + 0.284483 C18:0 chain [cytoplasm] | several | - | - | -
cardiolipin (1-18:0, 2-16:1, 3-16:1, 4-16:1) [mitochondrial membrane] SLIME rxn | cardiolipin (1-18:0, 2-16:1, 3-16:1, 4-16:1) [mitochondrial membrane] -> 1.37587 cardiolipin backbone [mitochondrial membrane] + 0.763239 C16:1 chain [cytoplasm] + 0.284483 C18:0 chain [cytoplasm] | several | - | - | -
cardiolipin (1-18:0, 2-16:1, 3-18:0, 4-16:1) [mitochondrial membrane] SLIME rxn | cardiolipin (1-18:0, 2-16:1, 3-18:0, 4-16:1) [mitochondrial membrane] -> 1.40796 cardiolipin backbone [mitochondrial membrane] + 0.508826 C16:1 chain [cytoplasm] + 0.568965 C18:0 chain [cytoplasm] | several | - | - | -
cardiolipin (1-18:0, 2-16:1, 3-18:1, 4-16:1) [mitochondrial membrane] SLIME rxn | cardiolipin (1-18:0, 2-16:1, 3-18:1, 4-16:1) [mitochondrial membrane] -> 1.40393 cardiolipin backbone [mitochondrial membrane] + 0.508826 C16:1 chain [cytoplasm] + 0.284483 C18:0 chain [cytoplasm] + 0.282467 C18:1 chain [cytoplasm] | several | - | - | -
cardiolipin (1-18:0, 2-16:1, 3-16:0, 4-18:1) [mitochondrial membrane] SLIME rxn | cardiolipin (1-18:0, 2-16:1, 3-16:0, 4-18:1) [mitochondrial membrane] -> 1.40796 cardiolipin backbone [mitochondrial membrane] + 0.256429 C16:0 chain [cytoplasm] + 0.254413 C16:1 chain [cytoplasm] + 0.284483 C18:0 chain [cytoplasm] + 0.282467 C18:1 chain [cytoplasm] | several | - | - | -
cardiolipin (1-18:0, 2-16:1, 3-16:1, 4-18:1) [mitochondrial membrane] SLIME rxn | cardiolipin (1-18:0, 2-16:1, 3-16:1, 4-18:1) [mitochondrial membrane] -> 1.40393 cardiolipin backbone [mitochondrial membrane] + 0.508826 C16:1 chain [cytoplasm] + 0.284483 C18:0 chain [cytoplasm] + 0.282467 C18:1 chain [cytoplasm] | several | - | - | -
cardiolipin (1-18:1, 2-16:1, 3-16:0, 4-16:1) [mitochondrial membrane] SLIME rxn | cardiolipin (1-18:1, 2-16:1, 3-16:0, 4-16:1) [mitochondrial membrane] -> 1.37789 cardiolipin backbone [mitochondrial membrane] + 0.256429 C16:0 chain [cytoplasm] + 0.508826 C16:1 chain [cytoplasm] + 0.282467 C18:1 chain [cytoplasm] | several | - | - | -
cardiolipin (1-18:1, 2-16:1, 3-16:1, 4-16:1) [mitochondrial membrane] SLIME rxn | cardiolipin (1-18:1, 2-16:1, 3-16:1, 4-16:1) [mitochondrial membrane] -> 1.37386 cardiolipin backbone [mitochondrial membrane] + 0.763239 C16:1 chain [cytoplasm] + 0.282467 C18:1 chain [cytoplasm] | several | - | - | -
cardiolipin (1-18:1, 2-16:1, 3-18:0, 4-16:1) [mitochondrial membrane] SLIME rxn | cardiolipin (1-18:1, 2-16:1, 3-18:0, 4-16:1) [mitochondrial membrane] -> 1.40594 cardiolipin backbone [mitochondrial membrane] + 0.508826 C16:1 chain [cytoplasm] + 0.284483 C18:0 chain [cytoplasm] + 0.282467 C18:1 chain [cytoplasm] | several | - | - | -
cardiolipin (1-18:1, 2-16:1, 3-18:1, 4-16:1) [mitochondrial membrane] SLIME rxn | cardiolipin (1-18:1, 2-16:1, 3-18:1, 4-16:1) [mitochondrial membrane] -> 1.40191 cardiolipin backbone [mitochondrial membrane] + 0.508826 C16:1 chain [cytoplasm] + 0.564934 C18:1 chain [cytoplasm] | several | - | - | -
cardiolipin (1-18:1, 2-16:1, 3-16:0, 4-18:1) [mitochondrial membrane] SLIME rxn | cardiolipin (1-18:1, 2-16:1, 3-16:0, 4-18:1) [mitochondrial membrane] -> 1.40594 cardiolipin backbone [mitochondrial membrane] + 0.256429 C16:0 chain [cytoplasm] + 0.254413 C16:1 chain [cytoplasm] + 0.564934 C18:1 chain [cytoplasm] | several | - | - | -
cardiolipin (1-18:1, 2-16:1, 3-16:1, 4-18:1) [mitochondrial membrane] SLIME rxn | cardiolipin (1-18:1, 2-16:1, 3-16:1, 4-18:1) [mitochondrial membrane] -> 1.40191 cardiolipin backbone [mitochondrial membrane] + 0.508826 C16:1 chain [cytoplasm] + 0.564934 C18:1 chain [cytoplasm] | several | - | - | -
cardiolipin (1-16:0, 2-18:1, 3-16:0, 4-16:1) [mitochondrial membrane] SLIME rxn | cardiolipin (1-16:0, 2-18:1, 3-16:0, 4-16:1) [mitochondrial membrane] -> 1.37991 cardiolipin backbone [mitochondrial membrane] + 0.512858 C16:0 chain [cytoplasm] + 0.254413 C16:1 chain [cytoplasm] + 0.282467 C18:1 chain [cytoplasm] | several | - | - | -
cardiolipin (1-16:0, 2-18:1, 3-16:1, 4-16:1) [mitochondrial membrane] SLIME rxn | cardiolipin (1-16:0, 2-18:1, 3-16:1, 4-16:1) [mitochondrial membrane] -> 1.37587 cardiolipin backbone [mitochondrial membrane] + 0.256429 C16:0 chain [cytoplasm] + 0.508826 C16:1 chain [cytoplasm] + 0.282467 C18:1 chain [cytoplasm] | several | - | - | -
cardiolipin (1-16:0, 2-18:1, 3-18:0, 4-16:1) [mitochondrial membrane] SLIME rxn | cardiolipin (1-16:0, 2-18:1, 3-18:0, 4-16:1) [mitochondrial membrane] -> 1.40796 cardiolipin backbone [mitochondrial membrane] + 0.256429 C16:0 chain [cytoplasm] + 0.254413 C16:1 chain [cytoplasm] + 0.284483 C18:0 chain [cytoplasm] + 0.282467 C18:1 chain [cytoplasm] | several | - | - | -
cardiolipin (1-16:0, 2-18:1, 3-18:1, 4-16:1) [mitochondrial membrane] SLIME rxn | cardiolipin (1-16:0, 2-18:1, 3-18:1, 4-16:1) [mitochondrial membrane] -> 1.40393 cardiolipin backbone [mitochondrial membrane] + 0.256429 C16:0 chain [cytoplasm] + 0.254413 C16:1 chain [cytoplasm] + 0.564934 C18:1 chain [cytoplasm] | several | - | - | -
cardiolipin (1-16:0, 2-18:1, 3-16:0, 4-18:1) [mitochondrial membrane] SLIME rxn | cardiolipin (1-16:0, 2-18:1, 3-16:0, 4-18:1) [mitochondrial membrane] -> 1.40796 cardiolipin backbone [mitochondrial membrane] + 0.512858 C16:0 chain [cytoplasm] + 0.564934 C18:1 chain [cytoplasm] | several | - | - | -
cardiolipin (1-16:0, 2-18:1, 3-16:1, 4-18:1) [mitochondrial membrane] SLIME rxn | cardiolipin (1-16:0, 2-18:1, 3-16:1, 4-18:1) [mitochondrial membrane] -> 1.40393 cardiolipin backbone [mitochondrial membrane] + 0.256429 C16:0 chain [cytoplasm] + 0.254413 C16:1 chain [cytoplasm] + 0.564934 C18:1 chain [cytoplasm] | several | - | - | -
cardiolipin (1-16:1, 2-18:1, 3-16:0, 4-16:1) [mitochondrial membrane] SLIME rxn | cardiolipin (1-16:1, 2-18:1, 3-16:0, 4-16:1) [mitochondrial membrane] -> 1.37789 cardiolipin backbone [mitochondrial membrane] + 0.256429 C16:0 chain [cytoplasm] + 0.508826 C16:1 chain [cytoplasm] + 0.282467 C18:1 chain [cytoplasm] | several | - | - | -
cardiolipin (1-16:1, 2-18:1, 3-16:1, 4-16:1) [mitochondrial membrane] SLIME rxn | cardiolipin (1-16:1, 2-18:1, 3-16:1, 4-16:1) [mitochondrial membrane] -> 1.37386 cardiolipin backbone [mitochondrial membrane] + 0.763239 C16:1 chain [cytoplasm] + 0.282467 C18:1 chain [cytoplasm] | several | - | - | -
cardiolipin (1-16:1, 2-18:1, 3-18:0, 4-16:1) [mitochondrial membrane] SLIME rxn | cardiolipin (1-16:1, 2-18:1, 3-18:0, 4-16:1) [mitochondrial membrane] -> 1.40594 cardiolipin backbone [mitochondrial membrane] + 0.508826 C16:1 chain [cytoplasm] + 0.284483 C18:0 chain [cytoplasm] + 0.282467 C18:1 chain [cytoplasm] | several | - | - | -
cardiolipin (1-16:1, 2-18:1, 3-18:1, 4-16:1) [mitochondrial membrane] SLIME rxn | cardiolipin (1-16:1, 2-18:1, 3-18:1, 4-16:1) [mitochondrial membrane] -> 1.40191 cardiolipin backbone [mitochondrial membrane] + 0.508826 C16:1 chain [cytoplasm] + 0.564934 C18:1 chain [cytoplasm] | several | - | - | -
cardiolipin (1-16:1, 2-18:1, 3-16:0, 4-18:1) [mitochondrial membrane] SLIME rxn | cardiolipin (1-16:1, 2-18:1, 3-16:0, 4-18:1) [mitochondrial membrane] -> 1.40594 cardiolipin backbone [mitochondrial membrane] + 0.256429 C16:0 chain [cytoplasm] + 0.254413 C16:1 chain [cytoplasm] + 0.564934 C18:1 chain [cytoplasm] | several | - | - | -
cardiolipin (1-16:1, 2-18:1, 3-16:1, 4-18:1) [mitochondrial membrane] SLIME rxn | cardiolipin (1-16:1, 2-18:1, 3-16:1, 4-18:1) [mitochondrial membrane] -> 1.40191 cardiolipin backbone [mitochondrial membrane] + 0.508826 C16:1 chain [cytoplasm] + 0.564934 C18:1 chain [cytoplasm] | several | - | - | -
cardiolipin (1-18:1, 2-18:1, 3-16:0, 4-16:1) [mitochondrial membrane] SLIME rxn | cardiolipin (1-18:1, 2-18:1, 3-16:0, 4-16:1) [mitochondrial membrane] -> 1.40594 cardiolipin backbone [mitochondrial membrane] + 0.256429 C16:0 chain [cytoplasm] + 0.254413 C16:1 chain [cytoplasm] + 0.564934 C18:1 chain [cytoplasm] | several | - | - | -
cardiolipin (1-18:1, 2-18:1, 3-16:1, 4-16:1) [mitochondrial membrane] SLIME rxn | cardiolipin (1-18:1, 2-18:1, 3-16:1, 4-16:1) [mitochondrial membrane] -> 1.40191 cardiolipin backbone [mitochondrial membrane] + 0.508826 C16:1 chain [cytoplasm] + 0.564934 C18:1 chain [cytoplasm] | several | - | - | -
cardiolipin (1-18:1, 2-18:1, 3-18:0, 4-16:1) [mitochondrial membrane] SLIME rxn | cardiolipin (1-18:1, 2-18:1, 3-18:0, 4-16:1) [mitochondrial membrane] -> 1.434 cardiolipin backbone [mitochondrial membrane] + 0.254413 C16:1 chain [cytoplasm] + 0.284483 C18:0 chain [cytoplasm] + 0.564934 C18:1 chain [cytoplasm] | several | - | - | -
cardiolipin (1-18:1, 2-18:1, 3-18:1, 4-16:1) [mitochondrial membrane] SLIME rxn | cardiolipin (1-18:1, 2-18:1, 3-18:1, 4-16:1) [mitochondrial membrane] -> 1.42997 cardiolipin backbone [mitochondrial membrane] + 0.254413 C16:1 chain [cytoplasm] + 0.8474 C18:1 chain [cytoplasm] | several | - | - | -
cardiolipin (1-18:1, 2-18:1, 3-16:0, 4-18:1) [mitochondrial membrane] SLIME rxn | cardiolipin (1-18:1, 2-18:1, 3-16:0, 4-18:1) [mitochondrial membrane] -> 1.434 cardiolipin backbone [mitochondrial membrane] + 0.256429 C16:0 chain [cytoplasm] + 0.8474 C18:1 chain [cytoplasm] | several | - | - | -
cardiolipin (1-18:1, 2-18:1, 3-16:1, 4-18:1) [mitochondrial membrane] SLIME rxn | cardiolipin (1-18:1, 2-18:1, 3-16:1, 4-18:1) [mitochondrial membrane] -> 1.42997 cardiolipin backbone [mitochondrial membrane] + 0.254413 C16:1 chain [cytoplasm] + 0.8474 C18:1 chain [cytoplasm] | several | - | - | -
cardiolipin (1-16:0, 2-16:1, 3-18:1, 4-18:1) [mitochondrial membrane] SLIME rxn | cardiolipin (1-16:0, 2-16:1, 3-18:1, 4-18:1) [mitochondrial membrane] -> 1.40393 cardiolipin backbone [mitochondrial membrane] + 0.256429 C16:0 chain [cytoplasm] + 0.254413 C16:1 chain [cytoplasm] + 0.564934 C18:1 chain [cytoplasm] | several | - | - | -
cardiolipin (1-16:1, 2-16:1, 3-18:1, 4-18:1) [mitochondrial membrane] SLIME rxn | cardiolipin (1-16:1, 2-16:1, 3-18:1, 4-18:1) [mitochondrial membrane] -> 1.40191 cardiolipin backbone [mitochondrial membrane] + 0.508826 C16:1 chain [cytoplasm] + 0.564934 C18:1 chain [cytoplasm] | several | - | - | -
cardiolipin (1-18:0, 2-16:1, 3-18:1, 4-18:1) [mitochondrial membrane] SLIME rxn | cardiolipin (1-18:0, 2-16:1, 3-18:1, 4-18:1) [mitochondrial membrane] -> 1.43198 cardiolipin backbone [mitochondrial membrane] + 0.254413 C16:1 chain [cytoplasm] + 0.284483 C18:0 chain [cytoplasm] + 0.564934 C18:1 chain [cytoplasm] | several | - | - | -
cardiolipin (1-18:1, 2-16:1, 3-18:1, 4-18:1) [mitochondrial membrane] SLIME rxn | cardiolipin (1-18:1, 2-16:1, 3-18:1, 4-18:1) [mitochondrial membrane] -> 1.42997 cardiolipin backbone [mitochondrial membrane] + 0.254413 C16:1 chain [cytoplasm] + 0.8474 C18:1 chain [cytoplasm] | several | - | - | -
cardiolipin (1-16:0, 2-18:1, 3-18:1, 4-18:1) [mitochondrial membrane] SLIME rxn | cardiolipin (1-16:0, 2-18:1, 3-18:1, 4-18:1) [mitochondrial membrane] -> 1.43198 cardiolipin backbone [mitochondrial membrane] + 0.256429 C16:0 chain [cytoplasm] + 0.8474 C18:1 chain [cytoplasm] | several | - | - | -
cardiolipin (1-16:1, 2-18:1, 3-18:1, 4-18:1) [mitochondrial membrane] SLIME rxn | cardiolipin (1-16:1, 2-18:1, 3-18:1, 4-18:1) [mitochondrial membrane] -> 1.42997 cardiolipin backbone [mitochondrial membrane] + 0.254413 C16:1 chain [cytoplasm] + 0.8474 C18:1 chain [cytoplasm] | several | - | - | -
ATP:alpha-D-galactose 1-phosphotransferase | ATP + alpha-D-Galactose -> ADP + alpha-D-galactose 1-phosphate + H+ | cytoplasm | - | C5DBE5_LACTC | -
Sodium transport ATPase 5 (EC 3.6.3.7) | ATP [cytoplasm] + H2O [cytoplasm] + sodium [cytoplasm] -> ADP [cytoplasm] + H+ [cytoplasm] + phosphate [cytoplasm] + sodium [extracellular] | several | 3.6.3.7 | C5DKW3_LACTC | -
2-O-(6-phospho-alpha-D-mannosyl)-D-glycerate 6-phosphomannohydrolase | H2O + 2-O-(6-phospho-alpha-D-mannosyl)-D-glycerate -> D-mannose 6-phosphate + D-Glycerate | vacuole | 3.2.1.24 | C5DMR3_LACTC | -
D-mannose 6-phosphate transport (reversible) | D-mannose 6-phosphate [vacuole] -> D-mannose 6-phosphate [cytoplasm] | several | - | - | -
D-mannose 6-phosphate transport | D-mannose 6-phosphate [cytoplasm] -> D-mannose 6-phosphate [vacuole] | several | - | - | -
Mannose 6-phosphate transport via diffusion (extracellular to periplasm) (reversible) | D-mannose 6-phosphate [cytoplasm] -> D-mannose 6-phosphate [extracellular] | several | - | - | -
Mannose 6-phosphate transport via diffusion (extracellular to periplasm) | D-mannose 6-phosphate [extracellular] -> D-mannose 6-phosphate [cytoplasm] | several | - | - | -
Alpha-mannosidase (EC 3.2.1.24) (Alpha-D-mannoside mannohydrolase) | H2O + alpha-D-mannoside -> alpha-D-mannopyranose + non glycosylated sugar acceptor | vacuole | 3.2.1.24 | C5DMR3_LACTC | -
nitric oxide, NADPH2:oxygen oxidoreductase | NADH + 2 oxygen + 2 nitric oxide -> H+ + NAD + 2 nitrate | cytoplasm | 1.14.12.17 | C5DJ02_LACTC | -
nitrate transport via diffusion (extracellular to periplasm) | nitrate [cytoplasm] -> nitrate [extracellular] | several | - | - | -
nitrate transport via diffusion (extracellular to periplasm) (reversible) | nitrate [extracellular] -> nitrate [cytoplasm] | several | - | - | -
Flavohemoprotein (EC 1.14.12.17) (Flavohemoglobin) (Hemoglobin-like protein) (Nitric oxide dioxygenase) (NO oxygenase) (NOD) | NADPH + 2 oxygen + 2 nitric oxide -> H+ + NADP(+) + 2 nitrate | cytoplasm | 1.14.12.17 | C5DJ02_LACTC | -
Putative lipoate-protein ligase A (EC 6.3.1.20) (Altered inheritance rate of mitochondria protein 22) | ATP + H+ + (R)-Lipoate -> diphosphate + Lipoyl-AMP | cytoplasm | 6.3.1.20 | C5E388_LACTC | -
[lipoyl-carrier protein]-L-lysine:lipoate ligase (AMP-forming) | ATP + (R)-Lipoate + Apoprotein -> AMP + diphosphate + Protein N6-(lipoyl)lysine | cytoplasm | 6.3.1.20 | C5E388_LACTC | -
Putative esterase YMR210W (EC 3.1.1.-) | H2O + 1-oleoyl-sn-glycerol -> glycerol + H+ + oleate | cytoplasm | 3.1.1.- | C5DF11_LACTC | -
glycerol transport via channel | glycerol [cytoplasm] -> glycerol [extracellular] | several | - | C5DHN0_LACTC or C5DC68_LACTC | -
glycerol transport | glycerol [extracellular] + H+ [extracellular] -> glycerol [cytoplasm] + H+ [cytoplasm] | several | - | C5DCN4_LACTC or C5E2G3_LACTC | -
glycerol transport, lipid particle-cytoplasm (reversible) | glycerol [cytoplasm] -> glycerol [lipid particle] | several | - | - | -
glycerol transport, lipid particle-cytoplasm | glycerol [lipid particle] -> glycerol [cytoplasm] | several | - | - | -
oleate [cytoplasm] SLIME rxn | oleate -> 0.281459 fatty acid backbone + 0.282467 C18:1 chain | cytoplasm | - | - | -
lipid backbone pseudoreaction | 0.0069103 1-phosphatidyl-1D-myo-inositol backbone + 0.0265829 ergosterol + 0.0068058 ergosterol ester backbone + 0.0014801 fatty acid backbone + 0.0059508 phosphatidyl-L-serine backbone + 0.025783 phosphatidylcholine backbone + 0.0069293 phosphatidylethanolamine backbone + 0.0068571 triglyceride backbone -> lipid backbone | cytoplasm | - | - | -
octadecenoate (n-C18:1) transport, cytoplasm-peroxisome | oleate [cytoplasm] -> oleate [peroxisome] | several | - | C5DFI0_LACTC and C5DEZ0_LACTC | -
octadecenoate (n-C18:1) transport, cytoplasm-peroxisome (reversible) | oleate [peroxisome] -> oleate [cytoplasm] | several | - | C5DFI0_LACTC and C5DEZ0_LACTC | -
oleate transport, cytoplasm-ER membrane | oleate [cytoplasm] -> oleate [endoplasmic reticulum membrane] | several | - | - | -
oleate transport, cytoplasm-ER membrane (reversible) | oleate [endoplasmic reticulum membrane] -> oleate [cytoplasm] | several | - | - | -
octadecenoate (n-C18:1) transport, cytoplasm-lipid particle | oleate [cytoplasm] -> oleate [lipid particle] | several | - | - | -
octadecenoate (n-C18:1) transport, cytoplasm-lipid particle (reversible) | oleate [lipid particle] -> oleate [cytoplasm] | several | - | - | -
oleate transport | oleate [cytoplasm] -> oleate [mitochondrion] | several | - | - | -
oleate transport (reversible) | oleate [mitochondrion] -> oleate [cytoplasm] | several | - | - | -
octadecenoate (n-C18:1) transport (reversible) | oleate [cytoplasm] -> oleate [extracellular] | several | - | - | -
octadecenoate (n-C18:1) transport | oleate [extracellular] -> oleate [cytoplasm] | several | - | - | -
oleate transport, cell envelope-cytoplasm (reversible) | oleate [cytoplasm] -> oleate [cell envelope] | several | - | - | -
oleate transport, cell envelope-cytoplasm | oleate [cell envelope] -> oleate [cytoplasm] | several | - | - | -
Iron sulfur cluster assembly protein 2, mitochondrial (Iron sulfur cluster scaffold protein 2) | S-sulfanyl-[L-cysteine desulfurase] + [disordered-form [Fe-S] cluster scaffold protein] -> S-sulfanyl-[cysteine desulfurase]-[disordered-form scaffold protein] complex | mitochondrion | - | C5DEX6_LACTC | -
Maltodextrin glucosidase (maltotriose) | H2O + alpha-maltotriose -> D-glucose + maltose | extracellular | 3.2.1.20 | - | -
maltose transport | H+ [extracellular] + maltose [extracellular] -> H+ [cytoplasm] + maltose [cytoplasm] | several | - | C5E2I6_LACTC or C5DJ16_LACTC | -
Pyrophosphate transport in via proton symport | 2 H+ [extracellular] + diphosphate [extracellular] -> diphosphate [cytoplasm] + 2 H+ [cytoplasm] | several | - | - | -
AMP transport in/out via proton symport | H+ [extracellular] + AMP [extracellular] -> AMP [cytoplasm] + H+ [cytoplasm] | several | - | - | -
CMP transport in/out via proton symport | H+ [extracellular] + CMP [extracellular] -> CMP [cytoplasm] + H+ [cytoplasm] | several | - | - | -
R06790 | H+ + phenylacetic acid -> 4-hydroxyphenyl acetate | cytoplasm | - | - | -
Dihydroxy-acid dehydratase, mitochondrial | 3-methyl-2-oxobutanoate -> 3-hydroxy-3-methyl-2-oxobutanoate | cytoplasm | - | - | -
Ketol-acid reductoisomerase, mitochondrial | NADPH + 2-acetyllactic acid -> H+ + NADP(+) + 3-hydroxy-3-methyl-2-oxobutanoate | cytoplasm | - | - | -
phosphate transport | phosphate [cytoplasm] -> phosphate [Golgi] | several | - | - | -
UDP transport | UDP [cytoplasm] -> UDP [Golgi] | several | - | - | -
UDP transport | UDP [cytoplasm] -> UDP [nucleus] | several | - | - | -
ATP transport | ATP [cytoplasm] + ADP [vacuole] -> ADP [cytoplasm] + ATP [vacuole] | several | 2.7.4.6 | - | -
ATP transport | ATP [cytoplasm] + ADP [endoplasmic reticulum membrane] -> ADP [cytoplasm] + ATP [endoplasmic reticulum membrane] | several | 2.7.4.6 | - | -
Agmatine amidinohydrolase | H2O + agmatine -> putrescine + urea | cytoplasm | 3.5.3.11 | C5DEA1_LACTC or C5DCV0_LACTC | -
putrescine excretion | putrescine [cytoplasm] -> putrescine [extracellular] | several | - | C5DKG9_LACTC | - Closed in the default model.
putrescine transport | H+ [cytoplasm] + putrescine [extracellular] -> H+ [extracellular] + putrescine [cytoplasm] | several | - | C5DHQ1_LACTC or C5DF54_LACTC | -
putrescine transport | H+ [vacuole] + putrescine [cytoplasm] -> H+ [cytoplasm] + putrescine [vacuole] | several | - | C5DHQ1_LACTC or C5DF54_LACTC | -
putrescine transport (reversible) | H+ [cytoplasm] + putrescine [vacuole] -> H+ [vacuole] + putrescine [cytoplasm] | several | - | C5DHQ1_LACTC or C5DF54_LACTC | -
putrescine transport (reversible) | H+ [extracellular] + putrescine [cytoplasm] -> H+ [cytoplasm] + putrescine [extracellular] | several | - | C5DHQ1_LACTC or C5DF54_LACTC | -
urea transport (reversible) | 2 H+ [cytoplasm] + urea [cytoplasm] -> 2 H+ [extracellular] + urea [extracellular] | several | - | C5DGR2_LACTC | -
urea transport | 2 H+ [extracellular] + urea [extracellular] -> 2 H+ [cytoplasm] + urea [cytoplasm] | several | - | C5DGR2_LACTC | -
Estrone 3-sulfate sulfohydrolase | H2O + estrone 3-sulfate -> H+ + sulphate + estrone | cytoplasm | 3.1.6.1, 3.1.6.2 | C5DJ05_LACTC | -
4-Guanidinobutanoate amidinohydrolase | 4-guanidinobutanoic acid + H2O -> gamma-aminobutyrate + urea | cytoplasm | 3.5.3.7 | C5DEA1_LACTC or C5DCV0_LACTC | -
MNXR100447 | ATP [cytoplasm] + glutathione [extracellular] + H2O [cytoplasm] -> ADP [cytoplasm] + glutathione [cytoplasm] + H+ [cytoplasm] + phosphate [cytoplasm] | several | - | C5DC90_LACTC | -
R06758 | oxygen + 3-dimethylallyl-4-hydroxyphenylpyruvate -> CO2 + 3-Dimethylallyl-4-hydroxymandelic acid | cytoplasm | - | C5DEL2_LACTC | -
prephenate dehydratase | H+ + prephenate -> CO2 + H2O + keto-phenylpyruvate | cytoplasm | 4.2.1.51 | - | -
MNXR115392 | H2O + inulin -> 2 D-fructose | extracellular | 3.2.1.7 | C5DDR9_LACTC | -
nitrite transport via diffusion (extracellular to periplasm) | Nitrite [extracellular] -> Nitrite [cytoplasm] | several | - | - | -
water diffusion | H2O [extracellular] -> H2O [cytoplasm] | several | - | - | -
ADP/ATP transporter (reversible) | ADP [mitochondrion] + ATP [cytoplasm] -> ADP [cytoplasm] + ATP [mitochondrion] | several | - | C5DIR0_LACTC | -
ammonia transport (reversible) | ammonium [cytoplasm] -> ammonium [extracellular] | several | - | C5DJC4_LACTC or C5DJ87_LACTC or C5DCW5_LACTC | -
phosphate transport (reversible) | H+ [cytoplasm] + phosphate [cytoplasm] -> H+ [extracellular] + phosphate [extracellular] | several | - | C5DKR5_LACTC or C5DH03_LACTC or C5DH03_LACTC or C5DBW9_LACTC or C5DKD0_LACTC | -
sodium proton antiporter (reversible) | H+ [cytoplasm] + sodium [extracellular] -> H+ [extracellular] + sodium [cytoplasm] | several | - | C5DLZ9_LACTC or C5DMU7_LACTC | -
ADP transport (reversible) | ADP [nucleus] -> ADP [cytoplasm] | several | - | - | -
ADP transport (reversible) | ADP [endoplasmic reticulum] -> ADP [cytoplasm] | several | - | - | -
AMP transport (reversible) | AMP [cytoplasm] -> AMP [nucleus] | several | - | - | -
ATP diffusion (reversible) | ATP [nucleus] -> ATP [cytoplasm] | several | - | - | -
ATP transport (reversible) | ATP [endoplasmic reticulum] -> ATP [cytoplasm] | several | - | - | -
CO2 transport (reversible) | CO2 [endoplasmic reticulum] -> CO2 [cytoplasm] | several | - | - | -
CO2 transport (reversible) | CO2 [cytoplasm] -> CO2 [nucleus] | several | - | - | -
CO2 transport (reversible) | CO2 [peroxisome] -> CO2 [cytoplasm] | several | - | - | -
CO2 transport (reversible) | CO2 [mitochondrion] -> CO2 [cytoplasm] | several | - | - | -
CO2 transport (reversible) | CO2 [extracellular] -> CO2 [cytoplasm] | several | - | - | -
coenzyme A transport (reversible) | CoA [endoplasmic reticulum] -> CoA [cytoplasm] | several | - | - | -
coenzyme A transport (reversible) | CoA [nucleus] -> CoA [cytoplasm] | several | - | - | -
coenzyme A transport (reversible) | CoA [cytoplasm] -> CoA [peroxisome] | several | - | - | -
diphosphate transport (reversible) | diphosphate [peroxisome] -> diphosphate [cytoplasm] | several | - | - | -
GDP transport (reversible) | GDP [cytoplasm] -> GDP [Golgi] | several | - | - | -
GDP transport (reversible) | GDP [nucleus] -> GDP [cytoplasm] | several | - | - | -
H+ diffusion (reversible) | H+ [endoplasmic reticulum] -> H+ [cytoplasm] | several | - | - | -
H+ diffusion (reversible) | H+ [Golgi] -> H+ [cytoplasm] | several | - | - | -
H+ diffusion (reversible) | H+ [lipid particle] -> H+ [cytoplasm] | several | - | - | -
H+ diffusion (reversible) | H+ [nucleus] -> H+ [cytoplasm] | several | - | - | -
H+ diffusion (reversible) | H+ [peroxisome] -> H+ [cytoplasm] | several | - | - | -
H+ diffusion (reversible) | H+ [vacuole] -> H+ [cytoplasm] | several | - | - | -
hydrogen peroxide transport (reversible) | hydrogen peroxide [nucleus] -> hydrogen peroxide [cytoplasm] | several | - | - | -
NADPH transport (reversible) | NADPH [endoplasmic reticulum] -> NADPH [cytoplasm] | several | - | - | -
NH3 transport (reversible) | ammonium [mitochondrion] -> ammonium [cytoplasm] | several | - | - | -
O2 transport (reversible) | oxygen [endoplasmic reticulum] -> oxygen [cytoplasm] | several | - | - | -
O2 transport (reversible) | oxygen [mitochondrion] -> oxygen [cytoplasm] | several | - | - | -
O2 transport (reversible) | oxygen [cytoplasm] -> oxygen [extracellular] | several | - | - | -
O2 transport (reversible) | oxygen [peroxisome] -> oxygen [cytoplasm] | several | - | - | -
phosphate transport (reversible) | phosphate [vacuole] -> phosphate [cytoplasm] | several | - | C5DBW9_LACTC or C5DKD0_LACTC | -
pyrophosphate transport (reversible) | diphosphate [mitochondrion] -> diphosphate [cytoplasm] | several | - | - | -
water diffusion (reversible) | H2O [Golgi] -> H2O [cytoplasm] | several | - | - | -
water diffusion (reversible) | H2O [mitochondrion] -> H2O [cytoplasm] | several | - | - | -
water diffusion (reversible) | H2O [nucleus] -> H2O [cytoplasm] | several | - | - | -
water diffusion (reversible) | H2O [peroxisome] -> H2O [cytoplasm] | several | - | - | -
water diffusion (reversible) | H2O [vacuole] -> H2O [cytoplasm] | several | - | - | -
coenzyme A: cytoplasm to LP (reversible) | CoA [lipid particle] -> CoA [cytoplasm] | several | - | - | -
H+ transport, cytoplasm-ER membrane (reversible) | H+ [endoplasmic reticulum membrane] -> H+ [cytoplasm] | several | - | - | -